FMN biosynthesis in Grosmannia clavigera kw1407

Class: Cofactor biosynthesis. Proteins placed by automatic annotation (unreviewed entries).

Sub-pathway: FMN from riboflavin (ATP route)
Step 1 of 1: riboflavin kinase (EC 2.7.1.26). Genes: CMQ_6039 (F0XMU5), CMQ_7377 (F0XNT2)
  riboflavin + ATP = FMN + ADP + H(+) [RHEA:14357]
